Serotonin HTR1 group and FOS pathway (part 5 of 5)
Organism: Canis familiaris. WikiPathways WP722.
This pathway was inferred from Homo sapiens pathway WP722.gpml (WP722_r141562) with a 87.0% conversion rate.
Classified as: serotonin signaling pathway

- Volpicelli-Daley LA et al. (2003) Altered striatal function and muscarinic cholinergic receptors in acetylcholinesterase knockout mice. Mol Pharmacol. PMID 14645660
- García KD et al. (2004) Immunolocalization of type 2 inositol 1,4,5-trisphosphate receptors in cardiac myocytes from newborn mice. Am J Physiol Cell Physiol. PMID 15201137
- Bagnato C et al. (2003) Overexpression of diacylglycerol acyltransferase-1 reduces phospholipid synthesis, proliferation, and invasiveness in simian virus 40-transformed human lung fibroblasts. J Biol Chem. PMID 14557275
- Wiesmann UN et al. (1975) Effect of chloroquine on cultured fibroblasts: release of lysosomal hydrolases and inhibition of their uptake. Biochem Biophys Res Commun. PMID 12498787
- Papin C et al. (1998) Modulation of kinase activity and oncogenic properties by alternative splicing reveals a novel regulatory mechanism for B-Raf. J Biol Chem. PMID 9733801
- Yoshimura K et al. (2000) Carbachol-induced [Ca2+]i increase, but not activation of protein kinase C, stimulates exocytosis in rat parotid acini. J Physiol. PMID 10713965
- Li Q et al. (1997) Fluoxetine gradually increases [125I]DOI-labelled 5-HT2A/2C receptors in the hypothalamus without changing the levels of Gq- and G11-proteins. Brain Res. PMID 9439849
- Vermeulen L et al. (1975) A Specific effect of external ATP on the permeability of transformed 3T3 cells. Biochem Biophys Res Commun. PMID 12628924
- van Horck FP et al. (2001) Characterization of p190RhoGEF, a RhoA-specific guanine nucleotide exchange factor that interacts with microtubules. J Biol Chem. PMID 11058585
- Dutil EM et al. (2000) Dual role of pseudosubstrate in the coordinated regulation of protein kinase C by phosphorylation and diacylglycerol. J Biol Chem. PMID 10744767
- Kawanabe Y et al. (2003) Role of phosphoinositide 3-kinase in the nonselective cation channel activation by endothelin-1/endothelinB receptor. Am J Physiol Cell Physiol. PMID 12529253
- van den Berghe N et al. (1999) Discriminatory residues in Ras and Rap for guanine nucleotide exchange factor recognition. J Biol Chem. PMID 10196191
- Bemski G (1975) Study of the heat treatment of hemoglobin by means of spin labels. Biochem Biophys Res Commun. PMID 12145292
- Bai Y et al. (2004) Crucial role of phospholipase Cepsilon in chemical carcinogen-induced skin tumor development. Cancer Res. PMID 15604236
- Persons DL et al. (1975) Atomic models for the polypeptide backbones of myohemerythrin and hemerythrin. Biochem Biophys Res Commun. PMID 10958792
- Mazei-Robison MS et al. (2008) Anomalous dopamine release associated with a human dopamine transporter coding variant. J Neurosci. PMID 18614672
- Coxon PY et al. (1975) Maturation of the adrenal medulla--IV. Effects of morphine. Biochem Pharmacol. PMID 14499342
- Fagan A (1976) Government freezes administrators' salaries. Dimens Health Serv. PMID 10747974
- Carneiro AM et al. (2006) Serotonin-, protein kinase C-, and Hic-5-associated redistribution of the platelet serotonin transporter. J Biol Chem. PMID 16803896
- Castle AG et al. (1976) Evidence against tubulin--actin homology. FEBS Lett. PMID 11053438
- Schwarcz R et al. (1976) Adenylate cyclase activity in chick retina. Gen Pharmacol. PMID 11839761
- Lee YN et al. (2004) G alpha 13 signals via p115RhoGEF cascades regulating JNK1 and primitive endoderm formation. J Biol Chem. PMID 15492006
- Parra M et al. (2000) The cJun N-terminal kinase (JNK) signaling pathway mediates induction of urokinase-type plasminogen activator (uPA) by the alkylating agent MNNG. Blood. PMID 10942386
- Alessandrini A et al. (1996) Mek1 phosphorylation site mutants activate Raf-1 in NIH 3T3 cells. J Biol Chem. PMID 8940180
- Smith JL et al. (1975) Order and disorder at hospital meetings. Dimens Health Serv. PMID 12896977
- Silverman E et al. . PMID 15572664
- Monick MM et al. (2000) Protein kinase C zeta plays a central role in activation of the p42/44 mitogen-activated protein kinase by endotoxin in alveolar macrophages. J Immunol. PMID 11035106
- Engel K et al. (1975) Trypsin-catalyzed activation of aspartase. Biochem Biophys Res Commun. PMID 7592979
- Mattingly RR et al. (1996) Phosphorylation-dependent activation of the Ras-GRF/CDC25Mm exchange factor by muscarinic receptors and G-protein beta gamma subunits. Nature. PMID 8717044
- Jallon JM et al. (1975) Beef liver L-Glutamate dehydrogenase mechanism: presteady state study of the catalytic reduction of 2.oxoglutarate by NADPH. Biochem Biophys Res Commun. PMID 11812784
- Gum RJ et al. (2003) Antisense protein tyrosine phosphatase 1B reverses activation of p38 mitogen-activated protein kinase in liver of ob/ob mice. Mol Endocrinol. PMID 12649327
- Trushin SA et al. (2003) Protein kinase Calpha (PKCalpha) acts upstream of PKCtheta to activate IkappaB kinase and NF-kappaB in T lymphocytes. Mol Cell Biol. PMID 12972622
- Papin C et al. (1995) B-Raf protein isoforms interact with and phosphorylate Mek-1 on serine residues 218 and 222. Oncogene. PMID 7731720
- Pugazhenthi S et al. (1975) Change in the kinetics of sulphacetamide tissue distribution in Walker tumor-bearing rats. Drug Metab Dispos. PMID 10488088
- Ferrand A et al. (2005) A novel mechanism for JAK2 activation by a G protein-coupled receptor, the CCK2R: implication of this signaling pathway in pancreatic tumor models. J Biol Chem. PMID 15640156
- Wang X et al. (2001) Regulation of elongation factor 2 kinase by p90(RSK1) and p70 S6 kinase. EMBO J. PMID 11500364
- Syu LJ et al. (1997) Inducible expression of a mutant form of MEK1 in Swiss 3T3 cells. J Cell Biochem. PMID 9361191
- Murata S et al. (2000) Occurrence of a transcription factor, signal transducer and activators of transcription 3 (Stat3), in the postsynaptic density of the rat brain. Brain Res Mol Brain Res. PMID 10891587
- Gubina E et al. (2001) betac cytokine receptor-induced stimulation of cAMP response element binding protein phosphorylation requires protein kinase C in myeloid cells: a novel cytokine signal transduction cascade. J Immunol. PMID 11591753
- Hess A et al. (2003) Phorbol ester-dependent activation of peroxiredoxin I gene expression via a protein kinase C, Ras, p38 mitogen-activated protein kinase signaling pathway. J Biol Chem. PMID 12960165
- Topham MK et al. (2001) Diacylglycerol kinase zeta regulates Ras activation by a novel mechanism. J Cell Biol. PMID 11257115
- Browne DT et al. (1975) Formation of non-amidine products in the chemical modification of horse liver alcohol dehydrogenase with imido esters. Biochem Biophys Res Commun. PMID 11751459
- Krugmann S et al. (2002) Mechanism of the regulation of type IB phosphoinositide 3OH-kinase byG-protein betagamma subunits. Biochem J. PMID 11879201
- Steiner JA et al. (2008) Going with the flow: trafficking-dependent and -independent regulation of serotonin transport. Traffic. PMID 18445122
- Hindley A et al. (2002) Extracellular signal regulated kinase (ERK)/mitogen activated protein kinase (MAPK)-independent functions of Raf kinases. J Cell Sci. PMID 11950876
- Froger N et al. (2001) 5-hydroxytryptamine (5-HT)1A autoreceptor adaptive changes in substance P (neurokinin 1) receptor knock-out mice mimic antidepressant-induced desensitization. J Neurosci. PMID 11588191
- Hetman M et al. (1975) N-hydroxyamobarbital: the second major metabolite of amobarbital in man. Drug Metab Dispos. PMID 10428835
- Cyert MS et al. (1975) [The fragmentation and reconstruction of the oligomycin-sensitive ATPase system of liver mitochondria] Biokhimiia. PMID 11303030
- Andersson TP et al. (2003) Phosphoinositide 3-kinase is involved in Xenopus and Labrus melanophore aggregation. Cell Signal. PMID 14575867
- Cárdenas C et al. (2004) Depolarization of skeletal muscle cells induces phosphorylation of cAMP response element binding protein via calcium and protein kinase Calpha. J Biol Chem. PMID 15262987
- Kaznacheyeva E et al. (1998) Single-channel properties of inositol (1,4,5)-trisphosphate receptor heterologously expressed in HEK-293 cells. J Gen Physiol. PMID 9607940
- Iwamoto H et al. (2006) Na+, Cl-, and pH dependence of the human choline transporter (hCHT) in Xenopus oocytes: the proton inactivation hypothesis of hCHT in synaptic vesicles. J Neurosci. PMID 17005849
- Ninomiya H et al. (2002) Enhanced IPC by activation of pertussis toxin-sensitive and -insensitive G protein-coupled purinoceptors. Am J Physiol Heart Circ Physiol. PMID 11959661
- Luo JH et al. (1993) The regulatory domain of protein kinase C beta 1 contains phosphatidylserine- and phorbol ester-dependent calcium binding activity. J Biol Chem. PMID 8429046
- Kamakura S et al. (2004) Hes binding to STAT3 mediates crosstalk between Notch and JAK-STAT signalling. Nat Cell Biol. PMID 15156153
- Kim HL et al. (2001) Mitogen-activated protein kinase kinase 4 metastasis suppressor gene expression is inversely related to histological pattern in advancing human prostatic cancers. Cancer Res. PMID 11306453
- Nomura M et al. (2001) Mitogen- and stress-activated protein kinase 1 mediates activation of Akt by ultraviolet B irradiation. J Biol Chem. PMID 11350959
- Liss E et al. (1975) The distribution and elimination of radioactivity in the rat after administration of 14C-4-acetamidophenyl-2-acetoxybenzoate (benorylate). Arzneimittelforschung. PMID 11297525
- Deak M et al. (1998) Mitogen- and stress-activated protein kinase-1 (MSK1) is directly activated by MAPK and SAPK2/p38, and may mediate activation of CREB. EMBO J. PMID 9687510
- Ichiki T et al. (1975) Properties of a free and a solubilized form of bound alpha,alpha-trehalase purified from honey bee thorax. Can J Biochem. PMID 12810757
- Edlund S et al. (2003) Transforming growth factor-beta1 (TGF-beta)-induced apoptosis of prostate cancer cells involves Smad7-dependent activation of p38 by TGF-beta-activated kinase 1 and mitogen-activated protein kinase kinase 3. Mol Biol Cell. PMID 12589052
- Xia Y et al. (1998) JNKK1 organizes a MAP kinase module through specific and sequential interactions with upstream and downstream components mediated by its amino-terminal extension. Genes Dev. PMID 9808624
- Brunet A et al. (1975) Evidence for histidine as another functional group of delta-aminolevulinic acid dehydratase from beef liver. Biochem Biophys Res Commun. PMID 9927426
- Parys JB et al. (1996) Mechanisms responsible for quantal Ca2+ release from inositol trisphosphate-sensitive calcium stores. Pflugers Arch. PMID 8765993
- Meyer-ter-Vehn T et al. (1975) Reduced glutathione--a comparative study of erythrocytes from various species of marsupials in Australia. Comp Biochem Physiol A Comp Physiol. PMID 10747974
- Berruti G (2000) A novel rap1/B-Raf/14-3-3 theta protein complex is formed in vivo during the morphogenetic differentiation of postmeiotic male germ cells. Exp Cell Res. PMID 10854065
- Zhang BH et al. (2000) Activation of B-Raf kinase requires phosphorylation of the conserved residues Thr598 and Ser601. EMBO J. PMID 11032810
- Piera MJ et al. (1995) Lack of efficacy of 5-HT2A receptor antagonists to reduce brain damage after 3 minutes of transient global cerebral ischaemia in gerbils. Fundam Clin Pharmacol. PMID 8808177
- Serrano CJ et al. (2005) A new tyrosine phosphorylation site in PLC gamma 1: the role of tyrosine 775 in immune receptor signaling. J Immunol. PMID 15879121
- Lo RK et al. (2004) Signal transducer and activator of transcription 3 activation by the delta-opioid receptor via Galpha14 involves multiple intermediates. Mol Pharmacol. PMID 15155836
- Hahn MK et al. (2003) A mutation in the human norepinephrine transporter gene (SLC6A2) associated with orthostatic intolerance disrupts surface expression of mutant and wild-type transporters. J Neurosci. PMID 12805287
- Papin C et al. (1996) Identification of signalling proteins interacting with B-Raf in the yeast two-hybrid system. Oncogene. PMID 8668348
- Hogan A et al. (2001) Interaction of gamma 1-syntrophin with diacylglycerol kinase-zeta. Regulation of nuclear localization by PDZ interactions. J Biol Chem. PMID 11352924
- Oh-hora M et al. (2003) Requirement for Ras guanine nucleotide releasing protein 3 in coupling phospholipase C-gamma2 to Ras in B cell receptor signaling. J Exp Med. PMID 14676298
- Soroka V et al. (1975) An oxygen dependent current in Aplysia neurons: an approach to the question of cellular hypoxic adaptation. Comp Biochem Physiol A Comp Physiol. PMID 11983682
- Most P et al. (1976) Trans-synaptic regulation of the development of end organ innervation by sympathetic neurons. Brain Res. PMID 12960148
- Ferry X et al. (2001) Activation of betagamma subunits of G(i2) and G(i3) proteins by basic secretagogues induces exocytosis through phospholipase Cbeta and arachidonate release through phospholipase Cgamma in mast cells. J Immunol. PMID 11673483
- Zhu CB et al. (2006) The proinflammatory cytokines interleukin-1beta and tumor necrosis factor-alpha activate serotonin transporters. Neuropsychopharmacology. PMID 16452991
- Higashi H et al. (2004) Helicobacter pylori CagA induces Ras-independent morphogenetic response through SHP-2 recruitment and activation. J Biol Chem. PMID 14963045
- Clerk A et al. (1976) Restraint may force quicker cost-sharing. Dimens Health Serv. PMID 9679149
- Guillet-Deniau I et al. (1997) Identification and localization of a skeletal muscle secrotonin 5-HT2A receptor coupled to the Jak/STAT pathway. J Biol Chem. PMID 9169451
- Read MA et al. (1997) Tumor necrosis factor alpha-induced E-selectin expression is activated by the nuclear factor-kappaB and c-JUN N-terminal kinase/p38 mitogen-activated protein kinase pathways. J Biol Chem. PMID 9006914
- Yamauchi J et al. (2001) Parallel regulation of mitogen-activated protein kinase kinase 3 (MKK3) and MKK6 in Gq-signaling cascade. J Biol Chem. PMID 11304531
- Wong WK et al. (2002) Activation of human monoamine oxidase B gene expression by a protein kinase C MAPK signal transduction pathway involves c-Jun and Egr-1. J Biol Chem. PMID 11956220
- Liu Y et al. (2007) An essential role for RasGRP1 in mast cell function and IgE-mediated allergic response. J Exp Med. PMID 17190838
- Chen KD et al. (1998) Involvement of p38 mitogen-activated protein kinase signaling pathway in the rapid induction of the 78-kDa glucose-regulated protein in 9L rat brain tumor cells. J Biol Chem. PMID 9422727
- Dumaz N et al. (2003) Protein kinase A blocks Raf-1 activity by stimulating 14-3-3 binding and blocking Raf-1 interaction with Ras. J Biol Chem. PMID 12801936
- Savchenko V et al. (2003) Cell surface trafficking of the antidepressant-sensitive norepinephrine transporter revealed with an ectodomain antibody. Mol Cell Neurosci. PMID 14697674
- Yamamori B et al. (1995) Purification of a Ras-dependent mitogen-activated protein kinase kinase kinase from bovine brain cytosol and its identification as a complex of B-Raf and 14-3-3 proteins. J Biol Chem. PMID 7744815
- Goppelt-Struebe M et al. (1997) Mechanisms of serotonin-induced Ca2+ responses in mesangial cells. Naunyn Schmiedebergs Arch Pharmacol. PMID 9272731
- Janknecht R et al. (1997) Convergence of MAP kinase pathways on the ternary complex factor Sap-1a. EMBO J. PMID 9130707
- Ratner NA et al. (1975) Problems of the pathogenesis, clinics, and therapy of panarteritis of the aorta and its branches. Cor Vasa. PMID 12495932
- Newman-Tancredi A et al. (2002) Antibody capture assay reveals bell-shaped concentration-response isotherms for h5-HT(1A) receptor-mediated Galpha(i3) activation: conformational selection by high-efficacy agonists, and relationship to trafficking of receptor signaling. Mol Pharmacol. PMID 12181435
- Vuong H et al. (2000) Phorbol ester-induced expression of airway squamous cell differentiation marker, SPRR1B, is regulated by protein kinase Cdelta /Ras/MEKK1/MKK1-dependent/AP-1 signal transduction pathway. J Biol Chem. PMID 10918063
- Roberts EC et al. (2002) Distinct cell cycle timing requirements for extracellular signal-regulated kinase and phosphoinositide 3-kinase signaling pathways in somatic cell mitosis. Mol Cell Biol. PMID 12242299
- Mo Y et al. (2001) Crystal structure of a ternary SAP-1/SRF/c-fos SRE DNA complex. J Mol Biol. PMID 11846562
- Sato M et al. (2000) SAPKs regulation of ischemic preconditioning. Am J Physiol Heart Circ Physiol. PMID 10993748
- Garcia J et al. (2001) Thrombopoietin-mediated sustained activation of extracellular signal-regulated kinase in UT7-Mpl cells requires both Ras-Raf-1- and Rap1-B-Raf-dependent pathways. Mol Cell Biol. PMID 11283246
- Levy RA et al. (1975) Geographical and electrical features of large neurons in Limulus abdominal ganglia. Comp Biochem Physiol A Comp Physiol. PMID 10827000
- Zhang J et al. (1995) Sequestration of a G-protein beta gamma subunit or ADP-ribosylation of Rho can inhibit thrombin-induced activation of platelet phosphoinositide 3-kinases. J Biol Chem. PMID 7896797
- Ramos-Franco J et al. (1998) Isoform-specific function of single inositol 1,4,5-trisphosphate receptor channels. Biophys J. PMID 9675184
- Maier U et al. (2000) Gbeta 5gamma 2 is a highly selective activator of phospholipid-dependent enzymes. J Biol Chem. PMID 10788495
- Zanke BW et al. (1996) Mammalian mitogen-activated protein kinase pathways are regulated through formation of specific kinase-activator complexes. J Biol Chem. PMID 8939929
- Dillon TJ et al. (2003) Ectopic B-Raf expression enhances extracellular signal-regulated kinase (ERK) signaling in T cells and prevents antigen-presenting cell-induced anergy. J Biol Chem. PMID 12855697
- Shiraishi M et al. (1975) Effect of chloroquine on cultured fibroblasts: release of lysosomal hydrolases and inhibition of their uptake. Biochem Biophys Res Commun. PMID 10711350
- Hetman M et al. (1975) D-glucose-6-phosphate dehydrogenase (Entner-Doudoroff enzyme) from Pseudomonas fluorescens. Purification, properties and regulation. Eur J Biochem. PMID 12393899
- Coxon PY et al. (1975) Formate assay in body fluids: application in methanol poisoning. Biochem Med. PMID 14499342
- Carneiro AM et al. (2008) Interactions between integrin alphaIIbbeta3 and the serotonin transporter regulate serotonin transport and platelet aggregation in mice and humans. J Clin Invest. PMID 18317590
- Malaspina A et al. (1975) Identification and urinary excretion of p-chlorophenoxyacetamide, a metabolite of iproclozide, in humans. Drug Metab Dispos. PMID 11080204
- Azuma N et al. (1975) Factors affecting the molecular structure and the agglutinating ability of concanavalin A and other lectins. Eur J Biochem. PMID 11123233
- Peterson RN et al. (1975) The inhibition of the motility of human spermatozoa by various pharmacologic agents. Biol Reprod. PMID 11571230
- Tokunou T et al. (1975) Differential production of interferon and lymphotoxin by human tonsil lymphocytes. Cell Immunol. PMID 11701463
- Hultberg B et al. (1975) Activation of residual acidic alpha-mannosidase activity in mannosidosis tissues by metal ions. Biochem Biophys Res Commun. PMID 11408617
- Kawanabe Y et al. (2002) Effects of phosphoinositide 3-kinase on the endothelin-1-induced activation of voltage-independent Ca(2+) channels and mitogenesis in Chinese hamster ovary cells stably expressing endothelin(a) receptor. Mol Pharmacol. PMID 12181454
- Hassler M et al. (2001) The B-box dominates SAP-1-SRF interactions in the structure of the ternary complex. EMBO J. PMID 11406578
- Hetman M et al. (1976) Micellar solubilization of fatty acids in aqueous media containing bile salts and phospholipids. Br J Nutr. PMID 12393899
- Dhingra A et al. (2000) The light response of ON bipolar neurons requires G[alpha]o. J Neurosci. PMID 11124982
- Gao T et al. (2001) The carboxyl terminus of protein kinase c provides a switch to regulate its interaction with the phosphoinositide-dependent kinase, PDK-1. J Biol Chem. PMID 11376011
- Graham SM et al. (1996) TC21 causes transformation by Raf-independent signaling pathways. Mol Cell Biol. PMID 8887643
- Roy SK et al. (2002) MEKK1 plays a critical role in activating the transcription factor C/EBP-beta-dependent gene expression in response to IFN-gamma. Proc Natl Acad Sci U S A. PMID 12048245
- Dougalis A et al. (2004) The sleep inducing brain lipid cis-oleamide (cOA) does not modulate serotonergic transmission in the CA1 pyramidal neurons of the hippocampus in vitro. Neuropharmacology. PMID 14654098
- De Smedt H et al. (1995) [Molecular and functional diversity of inositol triphosphate-induced Ca(2+) release] Verh K Acad Geneeskd Belg. PMID 8571671
- Rambaratsingh RA et al. (2003) RasGRP1 represents a novel non-protein kinase C phorbol ester signaling pathway in mouse epidermal keratinocytes. J Biol Chem. PMID 14532295
- Linton SP et al. (1976) Blood sugar and beta-blockers. Br Med J. PMID 11031
- Okada T et al. (1996) Post-translational modification of H-Ras is required for activation of, but not for association with, B-Raf. J Biol Chem. PMID 8617731
- Della Rocca GJ et al. (1975) ATP synthesis catalyzed by purified DCCD-sensitive ATPase incorporated into reconstituted purple membrane vesicles. Biochem Biophys Res Commun. PMID 9235901
- Nair VD et al. (2003) Agonist-specific transactivation of phosphoinositide 3-kinase signaling pathway mediated by the dopamine D2 receptor. J Biol Chem. PMID 12970364
- Carey KD et al. (2003) The requirement of specific membrane domains for Raf-1 phosphorylation and activation. J Biol Chem. PMID 12446733
- Cobb MH et al. (1995) How MAP kinases are regulated. J Biol Chem. PMID 7797459
- Flowers LO et al. (2005) A SOCS-1 peptide mimetic inhibits both constitutive and IL-6 induced activation of STAT3 in prostate cancer cells. Oncogene. PMID 15688010
- Lomri A et al. (2001) Increased expression of protein kinase Calpha, interleukin-1alpha, and RhoA guanosine 5'-triphosphatase in osteoblasts expressing the Ser252Trp fibroblast growth factor 2 receptor Apert mutation: identification by analysis of complementary DNA microarray. J Bone Miner Res. PMID 11315998
- Tao FC et al. (2000) Inositol (1,4,5)trisphosphate metabolism and enhanced calcium mobilization in airway smooth muscle of hyperresponsive rats. Am J Respir Cell Mol Biol. PMID 11017917
- Gendron FP et al. (1975) Changes in plasma glucose and liver glycogen following the administration of gluconeogenic precursors to the starving fowl. Comp Biochem Physiol A Comp Physiol. PMID 12529254
- Sommers CL et al. (2005) Mutation of the phospholipase C-gamma1-binding site of LAT affects both positive and negative thymocyte selection. J Exp Med. PMID 15795236
- Sharp AH et al. (1999) Differential cellular expression of isoforms of inositol 1,4,5-triphosphate receptors in neurons and glia in brain. J Comp Neurol. PMID 10096607
- Puente LG et al. (2000) Evidence for protein kinase C-dependent and -independent activation of mitogen-activated protein kinase in T cells: potential role of additional diacylglycerol binding proteins. J Immunol. PMID 11120810
- Nakano A et al. (1975) The crustacean cuticle--III. Composition of the individual layers in Cancer pagurus cuticle. Comp Biochem Physiol A Comp Physiol. PMID 10666409
- Barnier JV et al. (1995) The mouse B-raf gene encodes multiple protein isoforms with tissue-specific expression. J Biol Chem. PMID 7559496
- Neufeld B et al. (1976) Micellar solubilization of fatty acids in aqueous media containing bile salts and phospholipids. Br J Nutr. PMID 10781029
- Job C et al. (1998) Calcium and protein kinase C regulate the actin cytoskeleton in the synaptic terminal of retinal bipolar cells. J Cell Biol. PMID 9852158
- Inoue H et al. (2001) A Drosophila MAPKKK, D-MEKK1, mediates stress responses through activation of p38 MAPK. EMBO J. PMID 11574474
- Hahn MK et al. (2007) The functional impact of SLC6 transporter genetic variation. Annu Rev Pharmacol Toxicol. PMID 17067279
- Winston BW et al. (1997) Activation of p38mapk, MKK3, and MKK4 by TNF-alpha in mouse bone marrow-derived macrophages. J Immunol. PMID 9379049
- Marquet A et al. (1976) Membrane-bound DD-carboxypeptidase and transpeptidase activities from Bacillus megaterium KM at pH 7. General properties, substrate specificity and inhibition by beta-lactam antibiotics. Eur J Biochem. PMID 10196167
- Damjanoska KJ et al. (2003) Chronic fluoxetine differentially affects 5-hydroxytryptamine (2A) receptor signaling in frontal cortex, oxytocin- and corticotropin-releasing factor-containing neurons in rat paraventricular nucleus. J Pharmacol Exp Ther. PMID 12721328
- Herrick-Davis K et al. (1988) Serotonin 5-HT1D receptors in human prefrontal cortex and caudate: interaction with a GTP binding protein. J Neurochem. PMID 3141589
- Deacon K et al. (1997) Characterization of the mitogen-activated protein kinase kinase 4 (MKK4)/c-Jun NH2-terminal kinase 1 and MKK3/p38 pathways regulated by MEK kinases 2 and 3. MEK kinase 3 activates MKK3 but does not cause activation of p38 kinase in vivo. J Biol Chem. PMID 9162092
- Sung U et al. (2003) A regulated interaction of syntaxin 1A with the antidepressant-sensitive norepinephrine transporter establishes catecholamine clearance capacity. J Neurosci. PMID 12629174
- Knebel A et al. (2001) A novel method to identify protein kinase substrates: eEF2 kinase is phosphorylated and inhibited by SAPK4/p38delta. EMBO J. PMID 11500363
- Ni CW et al. (2004) Interleukin-6-induced JAK2/STAT3 signaling pathway in endothelial cells is suppressed by hemodynamic flow. Am J Physiol Cell Physiol. PMID 15151905
- Bartholeyns J et al. (1975) Hepatic nucleases. Extrahepatic origin and association of neutral liver ribonuclease with lysosomes. Eur J Biochem. PMID 11090049
- Shinkai M et al. (1996) Difference in the mechanism of interaction of Raf-1 and B-Raf with H-Ras. Biochem Biophys Res Commun. PMID 8687465
- Kimoto M et al. (2002) Anti-(Raf-1) RNA aptamers that inhibit Ras-induced Raf-1 activation. Eur J Biochem. PMID 11856330
- Reuther GW et al. (2002) RasGRP4 is a novel Ras activator isolated from acute myeloid leukemia. J Biol Chem. PMID 11880369
- Alessi DR et al. (1995) PD 098059 is a specific inhibitor of the activation of mitogen-activated protein kinase kinase in vitro and in vivo. J Biol Chem. PMID 7499206
- Umenishi F et al. (2003) Hypertonicity-induced aquaporin-1 (AQP1) expression is mediated by the activation of MAPK pathways and hypertonicity-responsive element in the AQP1 gene. J Biol Chem. PMID 12600999
- Enslen H et al. (1998) Selective activation of p38 mitogen-activated protein (MAP) kinase isoforms by the MAP kinase kinases MKK3 and MKK6. J Biol Chem. PMID 9430721
- Rong R et al. (2003) Phospholipase activity of phospholipase C-gamma1 is required for nerve growth factor-regulated MAP kinase signaling cascade in PC12 cells. J Biol Chem. PMID 14570902
- Patterson RL et al. (2005) Inositol 1,4,5-trisphosphate receptor/GAPDH complex augments Ca2+ release via locally derived NADH. Proc Natl Acad Sci U S A. PMID 15677321
- Li Z et al. (2003) Two waves of platelet secretion induced by thromboxane A2 receptor and a critical role for phosphoinositide 3-kinases. J Biol Chem. PMID 12796499
- Ryder JW et al. (1975) Utilization of ammonia for tryptophan synthesis. Biochem Biophys Res Commun. PMID 10625698
- Ahmed I et al. (2003) Transactivation of the epidermal growth factor receptor mediates parathyroid hormone and prostaglandin F2 alpha-stimulated mitogen-activated protein kinase activation in cultured transgenic murine osteoblasts. Mol Endocrinol. PMID 12738761
- Boyarsky BK et al. (1999) Sexual functioning in depressed outpatients taking mirtazapine. Depress Anxiety. PMID 10431683
- Zhu CB et al. (2005) p38 MAPK activation elevates serotonin transport activity via a trafficking-independent, protein phosphatase 2A-dependent process. J Biol Chem. PMID 15728187
- Lapierre YD et al. (1976) Piperacetazine in the treatment of mixed neurotics. Curr Ther Res Clin Exp. PMID 10931853
- Tournier C et al. (1975) The effect of sulphydryl compounds and cross linking agents on the viscous and viscoelastic properties of mucus. Biorheology. PMID 9207092
- Good DW et al. (2003) Aldosterone potentiates 1,25-dihydroxyvitamin D3 action in renal thick ascending limb via a nongenomic, ERK-dependent pathway. Am J Physiol Cell Physiol. PMID 12839832
- Johnson NL et al. (1996) Signal transduction pathways regulated by mitogen-activated/extracellular response kinase kinase kinase induce cell death. J Biol Chem. PMID 8621725
- Karandikar M et al. (2000) MEKK1 binds raf-1 and the ERK2 cascade components. J Biol Chem. PMID 10969079
- Swarthout JT et al. (1975) Carbonic anhydrase levels in the tissues of flounders adapted to sea water and fresh water. Comp Biochem Physiol A Comp Physiol. PMID 11108712
- Ogihara T et al. (2003) p38 MAPK is involved in activin A- and hepatocyte growth factor-mediated expression of pro-endocrine gene neurogenin 3 in AR42J-B13 cells. J Biol Chem. PMID 12670941
- Jean DH et al. (1975) Differences between the heavy chains of fast and slow muscle myosin. Exp Neurol. PMID 11782488
- Rubin BA et al. (1975) [Adenine and pyridine nucleotides in forms of Verticillium dahliae Kleb. differing in pathogenicity] Dokl Akad Nauk SSSR. PMID 12226077
- Jacquet E et al. (1992) A mouse CDC25-like product enhances the formation of the active GTP complex of human ras p21 and Saccharomyces cerevisiae RAS2 proteins. J Biol Chem. PMID 1447167
- Enarsson M et al. (1975) Isolation and purification of cytokinin binding protein from tobacco leaves by affinity column chromatography. Biochem Biophys Res Commun. PMID 12496361
- Durham PL et al. (1997) Repression of the calcitonin gene-related peptide promoter by 5-HT1 receptor activation. J Neurosci. PMID 9391009
- Guan Z et al. (1999) Both p38alpha(MAPK) and JNK/SAPK pathways are important for induction of nitric-oxide synthase by interleukin-1beta in rat glomerular mesangial cells. J Biol Chem. PMID 10593906
- Tan Y et al. (1975) Effect of chloroquine on cultured fibroblasts: release of lysosomal hydrolases and inhibition of their uptake. Biochem Biophys Res Commun. PMID 8887554
- Zhu CB et al. (2004) Adenosine receptor, protein kinase G, and p38 mitogen-activated protein kinase-dependent up-regulation of serotonin transporters involves both transporter trafficking and activation. Mol Pharmacol. PMID 15155839
- Blank JL et al. (1996) Molecular cloning of mitogen-activated protein/ERK kinase kinases (MEKK) 2 and 3. Regulation of sequential phosphorylation pathways involving mitogen-activated protein kinase and c-Jun kinase. J Biol Chem. PMID 8621389
- Lin J et al. (2001) Identification of the minimal tyrosine residues required for linker for activation of T cell function. J Biol Chem. PMID 11395491
- Eblen ST et al. (2002) Rac-PAK signaling stimulates extracellular signal-regulated kinase (ERK) activation by regulating formation of MEK1-ERK complexes. Mol Cell Biol. PMID 12167697
- Hu MC et al. (1975) The effect of host adrenalectomy on the physiology of Trypanosoma rhodesiense. Comp Biochem Physiol A Comp Physiol. PMID 10066767
- Haq R et al. (1975) [The fragmentation and reconstruction of the oligomycin-sensitive ATPase system of liver mitochondria] Biokhimiia. PMID 12208764
- Gold MR et al. (1999) The B cell antigen receptor activates the Akt (protein kinase B)/glycogen synthase kinase-3 signaling pathway via phosphatidylinositol 3-kinase. J Immunol. PMID 10438924
- Miner LH et al. (2006) Chronic stress increases the plasmalemmal distribution of the norepinephrine transporter and the coexpression of tyrosine hydroxylase in norepinephrine axons in the prefrontal cortex. J Neurosci. PMID 16452680
- Kyriakis JM et al. (1975) Trypsin-catalyzed activation of aspartase. Biochem Biophys Res Commun. PMID 8798679
- Wang L et al. (2000) Gi-mediated translocation of GLUT4 is independent of p85/p110alpha and p110gamma phosphoinositide 3-kinases but might involve the activation of Akt kinase. Biochem J. PMID 10642513
- Grambihler A et al. (2003) cFLIP-L inhibits p38 MAPK activation: an additional anti-apoptotic mechanism in bile acid-mediated apoptosis. J Biol Chem. PMID 12746452
- Greibrokk T et al. (1975) On the isolation of a prolactin inhibiting factor (hormone). Biochem Biophys Res Commun. PMID 12032150
- Schäfer C et al. (1998) A role for the p38 mitogen-activated protein kinase/Hsp 27 pathway in cholecystokinin-induced changes in the actin cytoskeleton in rat pancreatic acini. J Biol Chem. PMID 9727040
- Gnesutta N et al. (2001) Cloning and characterization of mouse UBPy, a deubiquitinating enzyme that interacts with the ras guanine nucleotide exchange factor CDC25(Mm)/Ras-GRF1. J Biol Chem. PMID 11500497
- Edwards AS et al. (1997) Phosphorylation at conserved carboxyl-terminal hydrophobic motif regulates the catalytic and regulatory domains of protein kinase C. J Biol Chem. PMID 9218480
- Goel R et al. (2004) Alpha-thrombin-mediated phosphatidylinositol 3-kinase activation through release of Gbetagamma dimers from Galphaq and Galphai2. J Biol Chem. PMID 14668344
- Browning DD et al. (2000) Nitric oxide activation of p38 mitogen-activated protein kinase in 293T fibroblasts requires cGMP-dependent protein kinase. J Biol Chem. PMID 10644746
- Smith RJ et al. (1975) Glycerol inhibition of purified and chromatin-associated mouse liver hepatoma RNA polymerase II activity. Biochem Biophys Res Commun. PMID 10463587
- Sossey-Alaoui K et al. (2005) WAVE3-mediated cell migration and lamellipodia formation are regulated downstream of phosphatidylinositol 3-kinase. J Biol Chem. PMID 15826941
- Kartha S et al. (1999) Partial characterization of a novel mitogen-activated protein kinase/extracellular signal-regulated kinase activator in airway smooth-muscle cells. Am J Respir Cell Mol Biol. PMID 10226075
- Avdi NJ et al. (1996) Activation of MEKK by formyl-methionyl-leucyl-phenylalanine in human neutrophils. Mapping pathways for mitogen-activated protein kinase activation. J Biol Chem. PMID 8969228
- Dave KC et al. (1976) Adrenoreceptors of the guinea-pig urinary bladder. Br J Pharmacol. PMID 9528766